Regulon: LOC104098441 targets (part 3 of 4)
Species: Nicotiana tomentosiformis
Database: PlantRegMap

Genes with the motif in their promoter, continued:
LOC104089240, LOC104107002, LOC104099824, LOC104119024, LOC104092085, LOC104119268, LOC104103333, LOC104110414, LOC104118397, LOC104100282, LOC104109233, LOC104099421, LOC104087197, LOC104115273, LOC104110735, LOC104091626, LOC104086005, LOC104093281, LOC104120820, LOC104116545, LOC104101274, LOC104084807, LOC104113305, LOC104093904, LOC104093477,
LOC104091270, LOC104116497, LOC104120274, LOC104113351, LOC104118652, LOC104104875, LOC104112408, LOC104092924, LOC104115088, LOC104084930, LOC104119893, LOC104088689, LOC104092932, LOC104120950, LOC104112576, LOC104095011, LOC104100913, LOC104085434, LOC104116043, LOC104104680, LOC104093817, LOC104092259, LOC104110725, LOC104118160, LOC104108417,
LOC104093897, LOC104120350, LOC104089375, LOC104120417, LOC104120433, LOC104119296, LOC104097494, LOC104085952, LOC104119880, LOC104091960, LOC104109733, LOC104097998, LOC104095041, LOC104094499, LOC104116886, LOC104111243, LOC104085969, LOC104097012, LOC104100478, LOC104114309, LOC104120289, LOC104107558, LOC104115212, LOC104099190, LOC104107290,
LOC104119906, LOC104085097, LOC104089287, LOC104099920, LOC104117747, LOC104087002, LOC104101156, LOC104089665, LOC104116792, LOC104111932, LOC104114002, LOC104117612, LOC104097348, LOC104103690, LOC104084966, LOC104121225, LOC104089939, LOC104097980, LOC104105152, LOC104115316, LOC104111023, LOC104106267, TRNAC-GCA, LOC104084556, LOC104119145,
LOC104097117, LOC104110372, LOC104085249, LOC104121243, LOC104110163, TRNAY-GUA, LOC104096988, LOC104093630, LOC104095759, LOC104111404, LOC104107580, LOC104106994, LOC104101770, LOC104095796, LOC104093812, LOC104109271, LOC104109882, LOC104093343, LOC104086398, LOC104117899, LOC104118972, LOC104115841, LOC104091469, LOC104120192, LOC104104982,
LOC104095179, LOC104086192, LOC104119379, LOC104096663, LOC104088338, LOC104101058, LOC104101414, LOC104118505, LOC104097676, LOC104118617, LOC104120111, LOC104105192, LOC104107398, LOC104112272, LOC104094268, LOC104095790, LOC104115207, LOC104084664, LOC104101924, LOC104121224, LOC104103287, LOC104120030, LOC104111964, LOC104106548, LOC104116876,
LOC104114235, LOC104097180, LOC104090589, LOC104104553, LOC104086507, LOC104087484, LOC104101912, LOC104120791, LOC104119846, LOC104111104, LOC104085998, LOC104107145, LOC104118313, LOC104090278, LOC104088772, LOC104091606, LOC104102096, LOC104101515, LOC104098014, LOC104086155, LOC104120814, LOC104120577, LOC104095509, LOC104103222, LOC104121125,
LOC104092207, LOC104108975, LOC104104188, LOC104098941, LOC104090870, LOC104105757, LOC104117418, LOC104111688, LOC104095938, LOC104090956, LOC104097731, LOC104096951, LOC104109737, LOC104118802, LOC104104900, LOC104099806, LOC104106488, LOC104099957, LOC104097097, LOC104098962, LOC104099432, LOC104105390, LOC104109898, LOC104113543, LOC104106142,
LOC104108486, LOC104111138, LOC104104893, LOC104108649, LOC104107181, LOC104087095, LOC104088414, LOC104094784, LOC104084990, LOC104106211, LOC104092322, LOC104109145, LOC104106376, LOC104110522, LOC104108309, LOC104100362, LOC104090470, LOC104089378, LOC104114852, LOC104088718, LOC104100375, LOC104087653, LOC104091094, LOC104113385, LOC104111214,
LOC104112930, LOC104098550, LOC104089257, LOC104092248, LOC104092098, LOC104103904, LOC104102816, LOC104087588, LOC104096045, LOC104103196, LOC104117008, LOC104098381, LOC104092741, LOC104095424, LOC104096550, LOC104095039, LOC104092873, LOC104091310, LOC104085124, LOC104114775, LOC104097619, LOC104110690, LOC104086756, LOC104099510, LOC104098517,
LOC104086190, LOC104088406, LOC104091436, LOC104101613, LOC104103380, LOC104117139, LOC104118456, LOC104114312, LOC104117468, LOC104087988, LOC104085415, LOC104121105, LOC104104657, LOC104113126, LOC104112096, LOC104113069, LOC104111657, LOC104086582, LOC104111188, LOC104086116, LOC104111211, LOC104118490, LOC104104776, LOC104098538, LOC104085602,
LOC104120235, LOC104101985, LOC104108114, LOC104105005, LOC104114536, LOC104103214, LOC104108382, LOC104105563, LOC104103807, LOC104103654, LOC104117143, LOC104105488, LOC104102955, LOC104099420, LOC104107369, LOC104119013, LOC104113138, LOC104113997, LOC104093273, LOC104110168, LOC104090441, LOC104086833, LOC104114788, LOC104100125, LOC104088115,
LOC104096249, LOC104090450, LOC104109649, LOC104095131, LOC104097189, LOC104111467, LOC104087424, LOC104108707, LOC104094112, psbT, LOC104095918, LOC104105481, LOC104091068, LOC104110982, LOC104090933, LOC104102668, LOC104096647, LOC104108556, LOC104120960, LOC104114192, LOC104108935, LOC104110938, LOC104095111, LOC104107451, TRNAG-CCC,
LOC104120458, LOC104107212, LOC104100768, LOC104095984, LOC104091708, LOC104093445, LOC104089628, LOC104098925, LOC104095604, LOC104100894, LOC104094469, LOC104089132, LOC104105776, LOC104090220, LOC104092868, LOC104111915, LOC104087591, LOC104115307, LOC104107359, LOC104094374, LOC104107881, LOC104095073, LOC104113850, LOC104094933, LOC104109321,
LOC104120695, LOC104095581, LOC104105035, LOC104110528, LOC104107910, LOC104106246, LOC104117175, LOC104120866, LOC104108927, LOC104109049, LOC104086982, LOC104116853, LOC104111472, LOC104092326, LOC104120527, LOC104109856, LOC104102456, LOC104088287, LOC104112683, LOC104109806, LOC104113527, LOC104088786, LOC104107470, LOC104093945, LOC104096387,
LOC104112979, LOC104095071, LOC104100438, LOC104110920, LOC104101019, LOC104107636, LOC104114128, LOC104085961, LOC104120364, LOC104113156, LOC104116287, LOC104090481, LOC104104617, LOC104091441, LOC104111839, LOC104118433, LOC104105304, LOC104112387, LOC104097455, LOC104113241, LOC104094858, LOC104102187, LOC104104428, LOC104113740, LOC104110705,
LOC104103949, LOC104087350, LOC104109180, LOC104111227, LOC104100766, LOC104116445, LOC104096636, LOC104106136, LOC104117037, LOC104089740, LOC104103477, LOC104112880, LOC104098033, LOC104119732, LOC104119078, LOC104102147, LOC104119575, LOC104110615, LOC104118164, LOC104118135, LOC104089716, LOC104085438, LOC104098052, LOC104099017, LOC104114972,
LOC104086676, LOC104092657, LOC104087982, LOC104094718, LOC104093850, LOC104088395, LOC104113189, LOC104108844, LOC104094916, LOC104119663, LOC104094699, LOC104105995, LOC104085321, LOC104112540, LOC104120949, LOC104115621, LOC104084470, LOC104101707, LOC104084533, LOC104094620, LOC104105915, LOC104086460, LOC104086650, LOC104091550, LOC104115974,
LOC104100162, LOC104101727, LOC104109323, LOC104118253, LOC104099981, LOC104119977, LOC104106837, LOC104085418, LOC104115044, LOC104100983, LOC104087697, LOC104095619, LOC104095278, LOC104118320, LOC104111170, LOC104099832, LOC104095791, LOC104110558, LOC104111184, LOC104109375, LOC104090494, LOC104118503, LOC104091528, LOC104121630, LOC104098337,
LOC104101408, LOC104101337, LOC104088301, LOC104113573, LOC104113715, LOC104093199, LOC104121664, LOC104113901, LOC104096579, LOC104086539, LOC104088978, LOC104104493, LOC104110939, LOC104106844, LOC104102804, LOC104111619, LOC104085469, LOC104119240, LOC104102988, LOC104087145, LOC104099457, LOC104109983, LOC104101582, LOC104116559, LOC104119328,
LOC104086126, LOC104117643, LOC104094028, LOC104090336, LOC104105276, LOC104105095, LOC104089269, LOC104091476, LOC104102542, TRNAS-GCU, LOC104093980, LOC104105672, LOC104114093, LOC104091686, LOC104112079, LOC104092606, LOC104098605, LOC104115741, LOC104103316, LOC104088400, LOC104094898, LOC104084732, LOC104110388, LOC104099451, LOC104112016,
LOC104101759, LOC104098454, LOC104094761, LOC104103008, LOC104116137, LOC104100305, LOC104107837, LOC104119932, initiation, LOC104121470, LOC104094697, LOC104121082, LOC104089464, LOC104102500, LOC104102715, LOC104091770, LOC104089233, LOC104092260, LOC104086630, LOC104108106, LOC104099499, LOC104116584, LOC104103669, LOC104096619, LOC104096106,
LOC104096347, LOC104100108, LOC104098336, LOC104112376, LOC104087773, LOC104104166, LOC104101588, LOC104115402, LOC104115501, LOC104112304, LOC104115593, LOC104112547, LOC104099493, LOC104116183, LOC104113788, LOC104110723, LOC104085778, LOC104109305, LOC104116753, LOC104103782, LOC104090241, LOC104098010, rpl36, LOC104097151, LOC104100611,
LOC104094979, LOC104094044, LOC104099200, LOC104090832, LOC104109606, LOC104108311, LOC104097911, LOC104106474, LOC104117676, LOC104101682, LOC104117644, LOC104087822, LOC104087970, LOC104109133, LOC104119793, LOC104097116, LOC104084568, LOC104103059, LOC104093277, LOC104087678, LOC104099325, LOC104099240, LOC104104735, LOC104099058, LOC104121310,
LOC104087836, LOC104102956, LOC104119946, LOC104115906, LOC104117048, LOC104096278, LOC104092270, LOC104104696, LOC104117742, LOC104096014, LOC104086292, LOC104100485, LOC104111681, LOC104114315, LOC104109282, LOC104101266, LOC104114964, LOC104121424, LOC104093040, LOC104086384, LOC104111771, LOC104111809, LOC104099860, LOC104120953, LOC104100796,
LOC104089936, LOC104094948, LOC104090093, LOC104113899, LOC104096959, LOC104110651, LOC104087761, LOC104085491, LOC104113594, LOC104107905, LOC104114457, LOC104095778, LOC104096716, LOC104098968, LOC104091091, LOC104092252, LOC104086067, LOC104089914, LOC104096842, LOC104091826, LOC104096946, LOC104120561, LOC104092076, LOC104121538, LOC104100191,
LOC104114492, LOC104093208, TRNAD-GUC, LOC104100132, LOC104092328, LOC104092026, LOC104115676, LOC104086369, LOC104087221, LOC104089055, LOC104104911, LOC104102577, LOC104098040, LOC104089646, LOC104116122, LOC104106417, LOC104101967, LOC104107017, LOC104119845, LOC104109570, LOC104100408, LOC104108263, LOC104110640, TRNAL-CAA, LOC104110146,
LOC104115886, LOC104093431, LOC104118634, LOC104089788, LOC104100357, LOC104090009, LOC104086733, LOC104117721, LOC104091273, LOC104091805, LOC104101793, LOC104114585, LOC104095708, LOC104087942, LOC104085737, LOC104113753, LOC104085168, LOC104084687, LOC104094678, LOC104093194, LOC104104753, LOC104106137, LOC104114038, LOC104120000, LOC104086307,
LOC104103056, LOC104098115, LOC104117224, LOC104112966, LOC104118500, LOC104094692, LOC104086107, LOC104084873, LOC104100046, LOC104085215, LOC104105032, LOC104106018, LOC104106298, LOC104104805, LOC104118699, LOC104100271, LOC104116995, LOC104103645, LOC104106915, LOC104089251, LOC104086426, LOC104110845, LOC104110646, LOC104104984, LOC104120348,
LOC104096796, LOC104088760, LOC104114194, LOC104091109, LOC104112462, LOC104093585, LOC104113660, LOC104105066, LOC104103569, LOC104085196, LOC104111859, LOC104096744, LOC104104334, LOC104116801, LOC104088420, LOC104088494, LOC104120658, LOC104121276, LOC104095709, LOC104089963, LOC104089825, LOC104108430, LOC104101595, LOC104099884, LOC104120773,
LOC104104056, LOC104102717, LOC104105397, LOC104099599, LOC104121610, LOC104115838, LOC104101117, LOC104095659, LOC104087518, LOC104116981, LOC104105058, LOC104120346, LOC104102494, LOC104106829, LOC104107786, LOC104116408, LOC104096523, LOC104101500, LOC104098332, LOC104106676, LOC104115318, LOC104116394, LOC104096589, LOC104109680, LOC104096628,
LOC104105734, LOC104101434, LOC104116688, LOC104100359, LOC104090534, LOC104112354, LOC104104857, LOC104104302, LOC104102554, LOC104114320, LOC104115669, LOC104108718, LOC104097056, LOC104109409, LOC104103909, LOC104108630, LOC104102526, LOC104103791, LOC104115948, LOC104119244, LOC104106612, LOC104097175, LOC104113608, LOC104118651, LOC104090678,
LOC104119406, LOC104090975, LOC104097668, LOC104118769, LOC104097021, LOC104118216, LOC104088730, LOC104114202, LOC104090286, LOC104090507, LOC104090307, LOC104097940, LOC104105961, LOC104095855, LOC104099132, LOC104096631, LOC104106811, LOC104103448, LOC104096338, LOC104102866, LOC104093598, LOC104100598, LOC104085450, LOC104113283, LOC104105158,
LOC104113932, LOC104098361, LOC104102381, LOC104113058, LOC104103907, LOC104097265, LOC104084536, LOC104084742, LOC104086520, LOC104094126, LOC104088476, LOC104087401, LOC104105092, LOC104093329, LOC104088486, LOC104107643, trnK, LOC104118571, LOC104106074, LOC104093481, LOC104106974, LOC104100731, LOC104106438, LOC104101708, LOC104100477,
LOC104089393, LOC104087003, LOC104102931, LOC104113201, LOC104104839, LOC104087692, LOC104097271, LOC104103556, LOC104116051, LOC104094317, LOC104096673, LOC104117781, LOC104106077, LOC104097794, LOC104115959, LOC104087331, LOC104119776, LOC104096644, LOC104091670, LOC104104151, LOC104111552, LOC104106476, LOC104092155, LOC104089345, LOC104113394,
LOC104094822, LOC104102067, LOC104095110, LOC104111989, LOC104116496, LOC104101057, LOC104107993, LOC104088066, LOC104104371, LOC104098513, LOC104114144, LOC104110912, LOC104105756, LOC104096871, LOC104106450, LOC104105968, LOC104111936, LOC104102743, LOC104087526, LOC104116590, LOC104113010, LOC104119894, LOC104116466, LOC104114858, LOC104096818,
LOC104119362, LOC104114033, LOC104116503, LOC104091421, LOC104120727, LOC104112680, LOC104097908, LOC104096561, LOC104100664, LOC104117077, LOC104118003, LOC104112167, LOC104118384, LOC104113214, LOC104117464, LOC104111497, LOC104102980, LOC104093619, LOC104121502, LOC104087845, LOC104091574, LOC104107098, LOC104110334, LOC104120581, LOC104091780,
LOC104084894, LOC104113121, LOC104087847, LOC104116148, LOC104088678, LOC104094885, LOC104088805, LOC104108960, LOC104118803, LOC104115396, LOC104100369, LOC104119912, LOC104119116, LOC104084592, LOC104118746, LOC104090403, LOC104111161, LOC104095638, LOC104085569, LOC104096051, LOC104098162, LOC104085862, LOC104116325, LOC104105163, LOC104109478,
LOC104104194, LOC104121517, LOC104111803, LOC104115698, LOC104104157, LOC104112987, LOC104111080, LOC104087966, LOC104104729, LOC104090987, LOC104104607, LOC104089509, LOC104110744, LOC104092956, LOC104105238, LOC104104979, LOC104097308, LOC104120284, LOC104110823, LOC104110151, LOC104087894, LOC104106569, LOC104104681, LOC104103659, LOC104101537,
LOC104097785, LOC104095203, LOC104100348, LOC104092021, LOC104086745, LOC104119892, LOC104113383, LOC104119127, LOC104088577, LOC104087050, LOC104096499, LOC104085843, LOC104098909, LOC104121418, LOC104115364, LOC104096374, LOC104111375, TRNAN-AUU, LOC104084857, LOC104119644, LOC104087689, LOC104116206, LOC104112262, LOC104091998, LOC104088592,
LOC104094153, LOC104118591, LOC104117146, LOC104084499, LOC104101466, LOC104105509, LOC104104297, LOC104097105, LOC104118760, LOC104106702, LOC104105602, LOC104103377, LOC104090247, LOC104104136, LOC104085705, LOC104088133, LOC104084874, LOC104115519, LOC104110962, LOC104101149, LOC104099228, LOC104097778, LOC104087637, LOC104093917, LOC104085571,
LOC104102672, LOC104092116, LOC104104570, LOC104120601, LOC104112589, LOC104104150, LOC104101506, LOC104089827, LOC104119810, LOC104117679, LOC104093146, LOC104102269, LOC104096869, LOC104117208, LOC104107027, LOC104097612, LOC104102241, LOC104118618, LOC104114639, LOC104112154, LOC104101752, LOC104101514, LOC104120107, LOC104113826, LOC104114118,
LOC104110948, LOC104105324, LOC104093454, LOC104096105, LOC104109130, LOC104100784, LOC104090376, LOC104093662, LOC104088533, LOC104114029, LOC104093410, LOC104114994, LOC104089836, LOC104105511, LOC104120184, LOC104118382, LOC104097331, LOC104103244, LOC104113984, LOC104104091, LOC104113284, LOC104084497, LOC104103661, LOC104115839, LOC104096068,
LOC104117765, LOC104113568, LOC104105673, LOC104108374, LOC104114263, LOC104087862, LOC104092266, LOC104091525, LOC104088628, LOC104112094, LOC104115238, LOC104089048, LOC104101509, LOC104088809, LOC104088205, LOC104109179, LOC104115447, LOC104095099, LOC104101441, LOC104094900, LOC104109588, LOC104114127, LOC104093674, LOC104095016, LOC104091673,
LOC104117095, LOC104106921, LOC104104027, LOC104105087, LOC104089169, LOC104119592, LOC104110952, LOC104104938, LOC104104163, LOC104086112, LOC104098867, LOC104112610, LOC104093275, LOC104117603, LOC104094318, LOC104102799, LOC104101403, LOC104120398, LOC104089634, LOC104109268, LOC104104486, LOC104087611, LOC104110243, LOC104106945, LOC104103777,
LOC104099976, LOC104095755, LOC104097623, LOC104102635, LOC104090155, LOC104121152, LOC104112676, LOC104100873, LOC104103290, LOC104096394, LOC104102356, LOC104115075, LOC104118187, LOC104108246, LOC104121660, LOC104085774, LOC104120390, LOC104116635, LOC104114574, LOC104098766, LOC104114210, LOC104100374, LOC104110617, LOC104114325, LOC104107666,
LOC104111320, LOC104120606, LOC104086737, LOC104100643, LOC104097620, LOC104097579, LOC104093664, LOC104102256, LOC104104545, LOC104111535, LOC104119885, LOC104118819, LOC104112406, LOC104117430, LOC104102540, LOC104106118, LOC104102183, LOC104101517, LOC104103976, LOC104086572, LOC104091065, LOC104091208, LOC104109298, LOC104084811, LOC104095958,
LOC104100324, LOC104102716, LOC104091315, LOC104104556, LOC104098966, LOC104093824, LOC104112518, LOC104121305, LOC104089179, LOC104112573, LOC104087465, LOC104100113, LOC104120256, LOC104091696, LOC104111569, LOC104114314, LOC104115585, LOC104086717, LOC104103436, LOC104090942, LOC104114490, LOC104094783, LOC104086800, LOC104098800, LOC104100820,
LOC104105694, LOC104101204, LOC104092305, LOC104092480, LOC104113066, LOC104098305, LOC104116548, LOC104114050, LOC104093298, LOC104105591, LOC104113896, LOC104104224, LOC104104574, LOC104087422, LOC104095417, LOC104093178, LOC104103423, LOC104088430, LOC104094587, LOC104103682, LOC104106609, LOC104099544, LOC104112774, LOC104106499, LOC104118048,
LOC104108086, LOC104115225, LOC104087741, LOC104120936, LOC104088151, LOC104102235, LOC104121001, LOC104108089, LOC104102055, LOC104090091, LOC104106408, LOC104120365, LOC104107983, LOC104110092, LOC104112904, LOC104114292, LOC104114934, LOC104111754, LOC104092029, LOC104110684, LOC104111701, LOC104096666, LOC104098281, LOC104097672, LOC104103268,
LOC104113534, LOC104118933, LOC104099945, LOC104097065, LOC104099440, LOC104093678, LOC104098288, LOC104116880, LOC104084779, LOC104116022, LOC104120821, LOC104086962, LOC104095273, LOC104101321, LOC104093703, LOC104115902, LOC104099120, LOC104090103, LOC104086819, LOC104099584, LOC104092137, LOC104105996, LOC104103702, LOC104096012, LOC104118174,
LOC104085515, LOC104112128, LOC104106009, LOC104100874, LOC104097255, LOC104089653, LOC104102907, LOC104118349, LOC104103977, LOC104093949, LOC104086328, LOC104107296, LOC104102873, LOC104089416, LOC104099188, LOC104106235, LOC104085482, LOC104094424, LOC104107644, LOC104094865, LOC104092014, LOC104102298, LOC104115541, LOC104087918, LOC104119947,
LOC104102830, LOC104096491, LOC104087449, LOC104121214, LOC104087164, LOC104091376, LOC104094324, LOC104088480, LOC104089430, LOC104106992, LOC104112381, LOC104086378, LOC104111946, LOC104116164, LOC104101740, LOC104121316, LOC104096966, LOC104093137, LOC104111219, LOC104095775, LOC104097709, LOC104096155, LOC104096351, LOC104090272, LOC104115896,
LOC104109042, LOC104100859, LOC104093020, LOC104111319, LOC104121309, LOC104116302, LOC104097527, LOC104103472, LOC104118626, LOC104088560, LOC104110727, LOC104106424, TRNAA-UGC, LOC104103919, LOC104119556, LOC104100346, LOC104119253, LOC104107772, LOC104116692, LOC104119424, LOC104096555, LOC104093028, LOC104100689, LOC104090415, LOC104113732,
LOC104087461, LOC104101827, LOC104093007, LOC104107569, LOC104105797, LOC104085799, LOC104111798, LOC104098293, LOC104107350, LOC104098955, LOC104100521, LOC104105198, LOC104093762, LOC104105101, LOC104102431, LOC104117113, LOC104099497, LOC104086812, LOC104092522, LOC104104882, LOC104098553, LOC104085380, LOC104108620, LOC104111298, LOC104101721,
LOC104096304, LOC104119182, LOC104120889, LOC104096116, LOC104121523, LOC104115437, LOC104106972, LOC104091563, LOC104114280, LOC104085430, LOC104116401, LOC104100960, LOC104095596, LOC104117563, LOC104087175, LOC104097137, LOC104102136, LOC104102833, LOC104101331, LOC104092370, LOC104092941, LOC104105834, LOC104110833, LOC104106965, LOC104100801,
LOC104084601, LOC104110086, LOC104118756, LOC104106203, LOC104089161, LOC104089219, LOC104117068, LOC104094752, LOC104101904, LOC104115770, LOC104092808, trnL, LOC104102909, LOC104103640, LOC104116194, LOC104114746, LOC104085785, LOC104118370, LOC104118246, LOC104103800, LOC104090276, LOC104109976, LOC104119953, LOC104088665, LOC104101127,
LOC104093388, LOC104097776, LOC104096669, LOC104097885, LOC104115546, LOC104106379, LOC104116261, LOC104087866, LOC104102158, LOC104084991, LOC104097487, LOC104100320, LOC104108899, LOC104109220, LOC104096480, LOC104097866, LOC104112719, LOC104093700, LOC104120855, LOC104091195, LOC104106616, LOC104114117, LOC104118013, LOC104107109, LOC104105051,
LOC104085045, LOC104085848, LOC104092335, LOC104107662, LOC104101883, LOC104110860, LOC104104315, LOC104114294, LOC104118279, LOC104098799, LOC104121153, LOC104118307, LOC104108201, LOC104114356, LOC104100866, LOC104112632, LOC104086271, LOC104100181, LOC104100825, LOC104108312, LOC104117410, LOC104112330, LOC104088515, LOC104116740, LOC104084999,
LOC104090629, LOC104100696, LOC104120088, LOC104109376, LOC104095866, LOC104115305, LOC104104722, LOC104086666, LOC104118836, LOC104110543, LOC104115172, LOC104102850, LOC104109530, LOC104109985, LOC104096496, LOC104093002, LOC104088404, LOC104116707, LOC104102102, LOC104112323, LOC104098347, LOC104101892, LOC104088125, LOC104101661, LOC104100587,
LOC104098575, LOC104096676, LOC104102813, LOC104091641, LOC104103637, LOC104105713, LOC104091560, LOC104095909, LOC104106582, LOC104090916, LOC104091170, LOC104111558, LOC104094183, LOC104107689, LOC104089045, LOC104113613, LOC104111302, LOC104107506, LOC104116126, LOC104121096, LOC104085428, LOC104096399, LOC104119077, LOC104099519, LOC104100669,
LOC104100165, LOC104108149, LOC104084480, LOC104086234, LOC104091445, LOC104120777, LOC104098320, LOC104084799, LOC104102688, LOC104101297, LOC104116541, LOC104097467, LOC104119100, LOC104121052, LOC104084681, LOC104107850, LOC104121685, LOC104114621, LOC104096674, LOC104102232, LOC104107718, LOC104101616, LOC104110796, LOC104106228, LOC104084537,
LOC104087704, LOC104084676, LOC104108801, LOC104120825, LOC104090235, LOC104092610, LOC104112714, LOC104116228, LOC104101850, LOC104115164, LOC104119236, LOC104102188, LOC104096202, LOC104090371, LOC104104191, LOC104120970, LOC104109656, LOC104109532, LOC104092461, LOC104117889, LOC104120047, LOC104096662, rpoC1, LOC104119419, LOC104106555,
LOC104107138, LOC104111954, LOC104107793, LOC104091128, LOC104092241, LOC104097606, LOC104108226, LOC104094892, LOC104090712, LOC104103732, LOC104101323, LOC104104238, LOC104116152, LOC104091909, LOC104088049, LOC104106026, LOC104102026, LOC104092987, LOC104085864, LOC104100829, LOC104094832, LOC104107201, LOC104108786, LOC104094590, LOC104091464,
LOC104104796, TRNAT-AGU, LOC104119291, LOC104112644, LOC104116756, LOC104119496, LOC104119491, LOC104096423, LOC104121357, LOC104091804, LOC104094663, LOC104108391, LOC104085435, LOC104116962, LOC104094217, LOC104119890, LOC104105837, LOC104094482, LOC104088341, LOC104087513, LOC104088524, LOC104091674, LOC104102803, LOC104098394, LOC104090398,
LOC104110565, LOC104097795, LOC104097296, LOC104087589, LOC104117856, LOC104100491, LOC104091545, LOC104118272, LOC104110859, LOC104121269, LOC104112265, LOC104110655, LOC104112733, LOC104104258, LOC104116852, LOC104117573, LOC104107362, LOC104110433, LOC104099054, LOC104110812, LOC104087849, LOC104092338, LOC104100854, LOC104084774, LOC104104065,
LOC104120454, LOC104111765, LOC104115737, LOC104099637, LOC104112882, LOC104091218, LOC104105542, LOC104111412, LOC104097237, LOC104109126, LOC104112545, LOC104109771, LOC104101442, LOC104120016, LOC104119993, LOC104117977, LOC104110857, LOC104106727, LOC104086060, LOC104101081, LOC104086961, LOC104119969, LOC104099057, LOC104095683, LOC104088097,
LOC104088936, LOC104118930, LOC104091852, LOC104107351, LOC104114207, LOC104106523, LOC104092443, LOC104113935, LOC104118459, LOC104114613, LOC104112325, LOC104095311, LOC104110642, LOC104092355, LOC104087227, LOC104101359, LOC104088225, LOC104110501, LOC104098089, LOC104112917, LOC104087341, LOC104095948, LOC104119831, LOC104116140, LOC104119192,
LOC104117035, LOC104106594, LOC104100200, LOC104095577, LOC104091818, LOC104098984, LOC104112356, LOC104117498, LOC104109040, LOC104109483, LOC104094111, LOC104107044, LOC104099729, LOC104099888, LOC104092142, LOC104093959, LOC104101295, LOC104097833, LOC104117751, LOC104113008, LOC104097565, LOC104115562, LOC104115553, LOC104085100, LOC104113602,
LOC104120462, LOC104105487, LOC104090813, LOC104102520, LOC104102531, LOC104105832, LOC104104564, LOC104110263, LOC104090338, LOC104117064, LOC104087281, LOC104120784, LOC104102373, LOC104108018, LOC104086741, LOC104120831, LOC104094736, LOC104109392, LOC104114114, LOC104088781, LOC104114822, LOC104115136, LOC104098888, LOC104108898, LOC104120567,
LOC104094014, LOC104086526, LOC104098933, LOC104115383, LOC104088355, LOC104099298, LOC104093433, LOC104105483, LOC104113234, LOC104094407, LOC104086551, LOC104115551, LOC104114954, LOC104119992, LOC104119649, LOC104089017, LOC104107860, LOC104112903, LOC104111367, LOC104085658, LOC104093031, LOC104104687, LOC104100062, LOC104117118, LOC104104507,
LOC104095348, LOC104092839, LOC104088308, LOC104096857, LOC104086620, LOC104097740, LOC104120805, LOC104108637, LOC104097537, LOC104112410, LOC104085797, LOC104101723, LOC104118491, LOC104087677, LOC104090646, LOC104097297, LOC104109886, LOC104113483, LOC104091383, LOC104115226, LOC104106823, LOC104118005, LOC104085615, LOC104104550, LOC104088143
